# Protein homeostasis > proteolysis > cysteine-type peptidase activities > C1-class protease (Papain)

Organism: Brachypodium distachyon
Source: MapMan bin assignment (PLAZA 5.0)

Genes assigned to this bin (27):
Bradi2g20460, LOC100821698, LOC100822378, LOC100822914, LOC100827974, LOC100828947, LOC100829371, LOC100830153, LOC100830781, LOC100831793, LOC100831807, LOC100832410, LOC100833741, LOC100834449, LOC100836000, LOC100836282, LOC100836385, LOC100836576, LOC100836926, LOC100840676, LOC100841282, LOC100841586, LOC100842032, LOC100842334, LOC100843107,
LOC100843575, LOC100843720

Identifier: 19.4.1.1
Parent bin: Protein homeostasis > proteolysis > cysteine-type peptidase activities
